Organism: Prasinoderma coloniale
Source: MapMan bin assignment (PLAZA 5.0)

Genes assigned to this bin (1):
- PRCOL_00005025

MapMan bin: RNA processing > RNA modification > pseudouridylation > tRNA pseudouridine synthase (TruD)
Identifier: 16.5.3.3
Parent bin: RNA processing > RNA modification > pseudouridylation
